Path2Models BMID000000140280: Lysine degradation
Organism: Mycobacterium intracellulare MOTT-64
6 reactions and 44 genes.
The model assigns no subsystems; reactions are grouped by the KEGG pathway of their KEGG reaction, so a group may be only a fragment of its pathway. Arrows are two-way because the pipeline did not curate directions.

1. (S)-3-Hydroxybutanoyl-CoA:NAD+ oxidoreductase (MNXR2899_i), EC 1.1.1.157, 1.1.1.211, 1.1.1.35
   H(+) + NADH(2-) + acetoacetyl-CoA(4-) ⇌ (S)-3-hydroxybutanoyl-CoA(4-) + NAD(+)  (intracellular)
   Genes: OCQ_RS04275 [OCQ_08620] or OCQ_RS22815 [OCQ_46810]

2. (S)-3-Hydroxybutanoyl-CoA hydro-lyase (MNXR1863_i), EC 4.2.1.-, 4.2.1.116, 4.2.1.17, 4.2.1.55
   H2O + crotonoyl-CoA(4-) ⇌ (S)-3-hydroxybutanoyl-CoA(4-)  (intracellular)
   Genes: OCQ_RS01245 [OCQ_02510] or echA20 [OCQ_05340] or OCQ_RS02800 [OCQ_05680] or OCQ_RS02915 [OCQ_05930] or OCQ_RS04275 [OCQ_08620] or OCQ_RS04510 [OCQ_09100] or OCQ_RS04790 [OCQ_09680] or OCQ_RS05440 [OCQ_11020] or OCQ_RS05445 [OCQ_11030] or OCQ_RS05895 [OCQ_11960] or OCQ_RS08930 [OCQ_18100] or OCQ_RS14275 [OCQ_29250] or OCQ_RS15670 [OCQ_32220] or OCQ_RS17155 [OCQ_35270] or OCQ_RS17715 [OCQ_36380] or OCQ_RS18770 [OCQ_38520] or OCQ_RS21940 [OCQ_45030] or OCQ_RS21950 [OCQ_45050] or OCQ_RS22135 [OCQ_45410] or OCQ_RS22880 [OCQ_46950] or OCQ_RS24210 [OCQ_49740]

3. Butanoyl-CoA:(acceptor) 2,3-oxidoreductase (MNXR410_i), EC 1.3.1.44, 1.3.8.1, 1.3.99.2
   H(+) + NADH(2-) + crotonoyl-CoA(4-) ⇌ butanoyl-CoA + NAD(+)  (intracellular)
   Genes: OCQ_RS09455 [OCQ_19190]

4. Acetyl-CoA:acetyl-CoA C-acetyltransferase (MNXR341_i), EC 2.3.1.16, 2.3.1.9
   CoA + acetoacetyl-CoA(4-) ⇌ 2 acetyl-CoA(4-)  (intracellular)
   Genes: fadA6 [OCQ_05280] or OCQ_RS02660 [OCQ_05400] or OCQ_RS02765 [OCQ_05610] or OCQ_RS03670 [OCQ_07390] or OCQ_RS04270 [OCQ_08610] or OCQ_RS04560 [OCQ_09200] or OCQ_RS04735 [OCQ_09570] or OCQ_RS05460 [OCQ_11060] or OCQ_RS06785 [OCQ_13750] or OCQ_RS06925 [OCQ_14030] or OCQ_RS08145 [OCQ_16500] or OCQ_RS08155 [OCQ_16520] or OCQ_RS08230 [OCQ_16670] or OCQ_RS09740 [OCQ_19740] or OCQ_RS12445 [OCQ_25370] or OCQ_RS14105 [OCQ_28900] or OCQ_RS14280 [OCQ_29260] or OCQ_RS18955 [OCQ_38900] or OCQ_RS23995 [OCQ_49270]

5. Glutaryl-CoA:(acceptor) 2,3-oxidoreductase (decarboxylating) (MNXR58248_i), EC 1.3.8.6, 1.3.99.7
   CO(2) + crotonoyl-CoA(4-) + a reduced electron-transfer flavoprotein ⇌ Electron-transferring flavoprotein + glutaryl-CoA(5-)  (intracellular)
   Genes: OCQ_RS23295 [OCQ_47800]

6. Glutaryl-CoA:dihydrolipoamide S-succinyltransferase (MNXR15077_i), EC 2.3.1.61
   dihydrolipoylprotein + glutaryl-CoA(5-) ⇌ CoA + [Dihydrolipoyllysine-residue succinyltransferase] S-glutaryldihydrolipoyllysine  (intracellular)
   Genes: sucB [OCQ_21340]